Guanine degradation in Rhodovulum bhavnagarense

Class: Purine metabolism. Proteins placed by automatic annotation (unreviewed entries).

Sub-pathway: xanthine from guanine
Step 1 of 1: guanine deaminase (EC 3.5.4.3). Genes: EV663_101223 (A0A4R2RGZ6)
  guanine + H2O + H(+) = xanthine + NH4(+) [RHEA:14665]
